Heme biosynthesis in Desulfurivibrio alkaliphilus AHT 2

Genome GCF_000092205.1 (Thermodesulfobacteriota); 12 of 14 orthologous groups present.

- GlnS, Glutamyl-tRNA synthetase (COG0008; EC 6.1.1.17): DAAHT2_RS02565 (WP_013162743.1, 559 aa), DAAHT2_RS02570 (WP_013162744.1, 492 aa), DAAHT2_RS10135 (WP_013164196.1, 317 aa)
- HemA, Glutamyl-tRNA reductase (COG0373; EC 1.2.1.70): DAAHT2_RS12930 (WP_013164726.1, 431 aa)
- HemL, Glutamate-1-semialdehyde aminotransferase (COG0001; EC 5.4.3.8): DAAHT2_RS12855 (WP_013164711.1, 433 aa)
- HemB, Delta-aminolevulinic acid dehydratase (porphobilinogen synthase) (COG0113; EC 4.2.1.24): DAAHT2_RS01765 (WP_013162583.1, 322 aa)
- HemC, Porphobilinogen deaminase (COG0181; EC 2.5.1.61): DAAHT2_RS02735 (WP_013162772.1, 311 aa)
- HemD, Uroporphyrinogen-III synthase (COG1587; EC 4.2.1.75): DAAHT2_RS02740 (WP_013162773.1, 508 aa)
- HemE, Uroporphyrinogen-III decarboxylase (COG0407; EC 4.1.1.37): DAAHT2_RS09845 (WP_013164143.1, 345 aa)
- HemN, Coproporphyrinogen III oxidase, SAM-dependent (COG0635; EC 1.3.98.3): DAAHT2_RS09935 (WP_013164157.1, 379 aa)
- FldA, Protoporphyrinogen IX dehydrogenase (menaquionone) (COG0716; EC 1.3.5.3): DAAHT2_RS00015 (WP_013162251.1, 225 aa)
- HemY, Protoporphyrinogen IX oxidase (COG1232; EC 1.3.3.4): DAAHT2_RS00010 (WP_013162250.1, 465 aa), DAAHT2_RS12250 (WP_013164592.1, 533 aa)
- HemH, Protoheme ferro-lyase (ferrochelatase) (COG0276; EC 4.99.1.1): DAAHT2_RS09835 (WP_013164141.1, 332 aa)
- CysG2, Siroheme synthase (precorrin-2 oxidase/ferrochelatase domain) (COG1648; EC 1.3.1.76): DAAHT2_RS12920 (WP_013164724.1, 223 aa)
Not found in this genome: HemF (COG0408), HemJ (COG1981)
